Organism: Pteropus vampyrus. Proteins placed by automatic annotation (unreviewed entries).

Member: protein-synthesizing GTPase (EC 3.6.5.3). Genes: GFM1 (A0A6P3RA69)
  GTP + H2O = GDP + phosphate + H(+) [RHEA:19669]

Pathway: polypeptide chain elongation (protein biosynthesis) in Pteropus vampyrus.
